Organism: Mus musculus
Source: Rat Genome Database disease ontology annotations
Evidence codes: ISO sequence orthology

Genes annotated directly (1):
- Pomgnt2 (protein O-linked mannose beta 1,4-N-acetylglucosaminyltransferase 2): ISO from OMIM; ISO from ClinVar PMID:22958903

Disease: congenital muscular dystrophy-dystroglycanopathy type A8
A congenital muscular dystrophy-dystroglycanopathy type A that has material basis in homozygous or compound heterozygous mutation in POMGNT2 on 3p22.1.
Identifier: DOID:0111231
Synonyms: Congenital muscular dystrophy-dystroglycanopathy with brain and eye anomalies, type A8; MDDGA8; Muscular Dystrophy-Dystroglycanopathy (congenital with brain and eye anomalies), Type A, 8; WALKER-WARBURG SYNDROME, GTDC2-RELATED; Walker-Warburg syndrome or muscle-eye-brain disease GTDC2-related
Parent terms: is a congenital muscular dystrophy-dystroglycanopathy type A
